L-leucine biosynthesis in Ruegeria arenilitoris

Class: Amino-acid biosynthesis. Proteins placed by automatic annotation (unreviewed entries).

Sub-pathway: L-leucine from 3-methyl-2-oxobutanoate
Step 1 of 4: 2-isopropylmalate synthase (EC 2.3.3.13). Genes: leuA_2 (RUA8715_01907, A0A238KE68)
  3-methyl-2-oxobutanoate + acetyl-CoA + H2O = (2S)-2-isopropylmalate + CoA + H(+) [RHEA:21524]
Step 2 of 4: 3-isopropylmalate dehydratase (EC 4.2.1.33). Genes: leuD (RUA8715_02201, A0A238KHG8), leuC (RUA8715_02199, A0A238KHX7)
  (2R,3S)-3-isopropylmalate = (2S)-2-isopropylmalate [RHEA:32287]
Step 3 of 4: 3-isopropylmalate dehydrogenase (EC 1.1.1.85). Genes: leuB_2 (RUA8715_02206, A0A238KJS7)
  (2R,3S)-3-isopropylmalate + NAD(+) = 4-methyl-2-oxopentanoate + CO2 + NADH [RHEA:32271]
Step 4 of 4: branched-chain-amino-acid transaminase (EC 2.6.1.42). Genes: ilvE_2 (RUA8715_02507, A0A238KPX0)
  L-isoleucine + 2-oxoglutarate = (S)-3-methyl-2-oxopentanoate + L-glutamate [RHEA:24801]
  L-valine + 2-oxoglutarate = 3-methyl-2-oxobutanoate + L-glutamate [RHEA:24813]
  L-leucine + 2-oxoglutarate = 4-methyl-2-oxopentanoate + L-glutamate [RHEA:18321]
